Organism: Flintibacter KGMB00164, genome GCF_008727735.1 (Clostridia); 3 of 8 orthologous groups of one pathway present.

- PdxB, 4-phosphoerythronate dehydrogenase (COG1052; EC 1.1.1.290): F3I61_RS00285 (WP_151075033.1, 329 aa), F3I61_RS01720 (WP_008982147.1, 321 aa)
- dxs, Deoxyxylulose-5-phosphate synthase (COG1154; EC 2.2.1.7): F3I61_RS06540 (WP_151075748.1, 619 aa)
- pdxK, Pyridoxal/pyridoxine/pyridoxamine kinase (COG2240; EC 2.7.1.35): F3I61_RS09940 (WP_191905317.1, 276 aa)
Not found in this genome: pdxA (COG1995), pdxJ (COG0854), pdxH (COG0259), SNZ1 (COG0214), SNZ2 (COG0311)

Pathway or system: Pyridoxal phosphate biosynthesis.
